Ubiquinone and other terpenoid-quinone biosynthesis in unclassified Sutterellaceae (metagenomic species pangenome msp_0937)
Subsystem of Gut microbiome atlas model msp_0937, a genome-scale metabolic model of unclassified Sutterellaceae (metagenomic species pangenome msp_0937). It holds 10 reactions.
The model file names no subsystems; reactions are grouped by the subsystem or pathway that their identifiers have in BiGG, VMH, KEGG or MetaCyc, so a group may be only a fragment of its pathway.

1. L-Tyrosine:2-oxoglutarate aminotransferase, EC 2.6.1.1, 2.6.1.1, 2.6.1.9, 2.6.1.5, 2.6.1.57, 2.6.1.9
   2-Oxoglutarate + L-Tyrosine <=> L-Glutamate + p-hydroxyphenylpyruvate  (cytosol)

2. O-Succinylbenzoate:CoA ligase (AMP-forming), EC 6.2.1.26
   ATP + CoA + H+ + Succinylbenzoate => PPi + AMP + Succinylbenzoyl-CoA  (cytosol)

3. 2-octaprenyl-6-hydroxyphenol methylase, EC 2.1.1.64
   S-Adenosyl-L-methionine + 2-Octaprenyl-6-hydroxyphenol => S-Adenosyl-homocysteine + H+ + 2-Octaprenyl-6-methoxyphenol  (cytosol)

4. 3-demethylubiquinone-9 3-o-methyltransferase, EC 2.1.1.64
   S-Adenosyl-L-methionine + 2-Octaprenyl-3-methyl-5-hydroxy-6-methoxy-1,4-benzoquinone <=> S-Adenosyl-homocysteine + Ubiquinone-8  (cytosol)

5. S-adenosyl-L-methionine:3-polyprenylcatechol 1-O-methyltransferase, EC 2.1.1.-
   S-Adenosyl-L-methionine + 3-Polyprenylcatechol <=> S-Adenosyl-homocysteine + 2-Polyprenyl-6-methoxyphenol  (cytosol)

6. rxn03397, EC 2.1.1.-
   S-Adenosyl-L-methionine + 2-Octaprenyl-6-methoxy-1,4-benzoquinone => S-Adenosyl-homocysteine + H+ + 2-Octaprenyl-3-methyl-6-methoxy-1,4-benzoquinone  (cytosol)

7. rxn04673, EC 2.5.1.-
   1-4-Dihydroxy-2-naphthoate + Phytyl diphosphate => CO2 + PPi + H+ + Demethylphylloquinone  (cytosol)

8. rxn04674, EC 2.1.1.-
   S-Adenosyl-L-methionine + Demethylphylloquinone => S-Adenosyl-homocysteine + H+ + Vitamin K1  (cytosol)

9. s-adenosylmethione:2-demethylmenaquinol methyltransferase, EC 2.1.1.-
   S-Adenosyl-L-methionine + H+ + 2dmmq7 => S-Adenosyl-homocysteine + mql7  (cytosol)

10. 2-succinyl-6-hydroxy-2,4-cyclohexadiene-1-carboxylate synthase, EC 4.2.99.20
   2-Succinyl-5-enolpyruvyl-6-hydroxy-3-cyclohexene-1-carboxylate => Pyruvate + SHCHC  (cytosol)